Pantothenate and CoA biosynthesis - Halomonas beimenensis
KEGG pathway hbe00770
Organism: Halomonas beimenensis (Prokaryotes > Bacteria > other Gammaproteobacteria > Halomonas)
The steps and any description are KEGG's general ones. This genome's genes are matched to them by orthology.
Class: Metabolism > Metabolism of cofactors and vitamins

Pantothenate biosynthesis, valine/L-aspartate => pantothenate (module M00119, complete in this genome)
1) L-Valine <=> 3-Methyl-2-oxobutanoic acid. L-Valine + 2-Oxoglutarate <=> 3-Methyl-2-oxobutanoic acid + L-Glutamate (R01214, EC 2.6.1.42). Catalysed by branched-chain amino acid aminotransferase: BEI_0379, BEI_1489.
2) 3-Methyl-2-oxobutanoic acid => 2-Dehydropantoate. 5,10-Methylenetetrahydrofolate + 3-Methyl-2-oxobutanoic acid + H2O <=> Tetrahydrofolate + 2-Dehydropantoate (R01226, EC 2.1.2.11). Catalysed by 3-methyl-2-oxobutanoate hydroxymethyltransferase: panB (BEI_0193).
3) 2-Dehydropantoate <=> (R)-Pantoate. (R)-Pantoate + NADP+ <=> 2-Dehydropantoate + NADPH + H+ (R02472, EC 1.1.1.169). Catalysed by 2-dehydropantoate 2-reductase: panE1 (BEI_0960), panE2 (BEI_1302).
4) New starting compound: L-Aspartate => beta-Alanine. L-Aspartate <=> beta-Alanine + CO2 (R00489, EC 4.1.1.11). Catalysed by aspartate 1-decarboxylase: panD (BEI_0191).
5) (R)-Pantoate + beta-Alanine => Pantothenate. ATP + (R)-Pantoate + beta-Alanine <=> AMP + Diphosphate + Pantothenate (R02473, EC 6.3.2.1). Catalysed by pantoate--beta-alanine ligase: panC (BEI_0192).

Coenzyme A biosynthesis, pantothenate => CoA (module M00120, complete in this genome)
1) Pantothenate => D-4'-Phosphopantothenate. ATP + Pantothenate <=> ADP + D-4'-Phosphopantothenate (R03018, EC 2.7.1.33). Catalysed by type III pantothenate kinase: coaX (BEI_3453).
2) D-4'-Phosphopantothenate => (R)-4'-Phosphopantothenoyl-L-cysteine. CTP + D-4'-Phosphopantothenate + L-Cysteine <=> CMP + Diphosphate + (R)-4'-Phosphopantothenoyl-L-cysteine (R04231, EC 6.3.2.5). Catalysed by phosphopantothenoylcysteine decarboxylase / phosphopantothenate---cysteine ligase: coaBC (BEI_3243).
3) (R)-4'-Phosphopantothenoyl-L-cysteine => Pantetheine 4'-phosphate. (R)-4'-Phosphopantothenoyl-L-cysteine <=> Pantetheine 4'-phosphate + CO2 (R03269, EC 4.1.1.36). Catalysed by phosphopantothenoylcysteine decarboxylase / phosphopantothenate---cysteine ligase: coaBC.
4) Pantetheine 4'-phosphate <=> Dephospho-CoA. ATP + Pantetheine 4'-phosphate <=> Diphosphate + Dephospho-CoA (R03035, EC 2.7.7.3). Catalysed by pantetheine-phosphate adenylyltransferase: BEI_0292.
5) Dephospho-CoA => CoA. ATP + Dephospho-CoA <=> ADP + CoA (R00130, EC 2.7.1.24). Catalysed by dephospho-CoA kinase: coaE (BEI_1627).

Further reactions
* 3-Aminopropanal => beta-Alanine. 3-Aminopropanal + NAD+ + H2O <=> beta-Alanine + NADH + H+ (R00904, EC 1.2.1.3). Catalysed by aldehyde dehydrogenase (NAD+): BEI_1544.
* Pantetheine 4'-phosphate <=> Dephospho-CoA. Dephospho-CoA + H2O <=> Pantetheine 4'-phosphate + AMP (R03036, EC 3.6.1.9). Catalysed by nucleoside triphosphate diphosphatase: mazG (BEI_1298).
* Acyl-carrier protein => Pantetheine 4'-phosphate + Apo-[acyl-carrier protein]. Acyl-carrier protein + H2O <=> Pantetheine 4'-phosphate + Apo-[acyl-carrier protein] (R01623, EC 3.1.4.14). Catalysed by acyl carrier protein phosphodiesterase: BEI_1790.
* Pyruvate => (S)-2-Acetolactate. (S)-2-Acetolactate + CO2 <=> 2 Pyruvate (R00226, EC 2.2.1.6). Catalysed by acetolactate synthase I/II/III large subunit: BEI_0088, BEI_1554, BEI_3318, BEI_3361; acetolactate synthase I/III small subunit: BEI_3317.
* (S)-2-Acetolactate => (R)-2,3-Dihydroxy-3-methylbutanoate. (R)-2,3-Dihydroxy-3-methylbutanoate + NADP+ <=> (S)-2-Acetolactate + NADPH + H+ (R04439, EC 1.1.1.86). Catalysed by ketol-acid reductoisomerase: ilvC (BEI_3314).
* (R)-2,3-Dihydroxy-3-methylbutanoate => 3-Methyl-2-oxobutanoic acid. (R)-2,3-Dihydroxy-3-methylbutanoate <=> 3-Methyl-2-oxobutanoic acid + H2O (R04441, EC 4.2.1.9). Catalysed by dihydroxy-acid dehydratase: ilvD1 (BEI_0609), ilvD3 (BEI_2843).
* 5,6-Dihydrouracil => 3-Ureidopropionate. 5,6-Dihydrouracil + H2O <=> 3-Ureidopropionate (R02269, EC 3.5.2.2). Catalysed by dihydropyrimidinase: BEI_3015.
* 3-Ureidopropionate => beta-Alanine. 3-Ureidopropionate + H2O <=> beta-Alanine + CO2 + Ammonia (R00905, EC 3.5.1.6). Catalysed by beta-ureidopropionase / N-carbamoyl-L-amino-acid hydrolase: pydC (BEI_0322).
* Pantetheine => Pantetheine 4'-phosphate. ATP + Pantetheine <=> ADP + Pantetheine 4'-phosphate (R02971, EC 2.7.1.33). Catalysed by type III pantothenate kinase: coaX.
* N-((R)-Pantothenoyl)-L-cysteine => (R)-4'-Phosphopantothenoyl-L-cysteine. ATP + N-((R)-Pantothenoyl)-L-cysteine <=> ADP + (R)-4'-Phosphopantothenoyl-L-cysteine (R04391, EC 2.7.1.33). Catalysed by type III pantothenate kinase: coaX.

Modules complete in this genome
* Valine/isoleucine biosynthesis, pyruvate => valine / 2-oxobutanoate => isoleucine (M00019)
* Pantothenate biosynthesis, valine/L-aspartate => pantothenate (M00119)
* Coenzyme A biosynthesis, pantothenate => CoA (M00120)
